Organism: Homo sapiens

Predicted complexes listed under this subunit:
- [this subunit], MTMR2 [hu.MAP3]
- [this subunit], EURL, SCOC [hu.MAP2]
- MTRF1, [this subunit], MTMR2 [hu.MAP3]
- [this subunit], MTMR2, MTMR12 [hu.MAP3]
- [this subunit], EURL, FEZ2, SCOC, TBC1D30 [hu.MAP2]
- [this subunit], CCDC184, HEATR5A, EURL, FEZ2, SCOC, TBC1D30 [hu.MAP3]
- [this subunit], CCDC184, HEATR5A, PAWR, EURL, FEZ2, SCOC, TBC1D30 [hu.MAP2]

Subunit: SCHIP1